MapMan bin: Protein translocation > peroxisome > importomer translocation system > receptor polyubiquitination system > component Pex2
Species: Oryza sativa Japonica Group
Database: MapMan bin assignment (MapMan store resource 541)
Identifier: 23.4.1.4.1
Parent bin: Protein translocation > peroxisome > importomer translocation system > receptor polyubiquitination system

Genes assigned to this bin (1):
- LOC4338276 (peroxisome biogenesis protein 2)
